Trehalose biosynthesis in Psychrobacter aquaticus CMS 56

Class: Glycan biosynthesis. Proteins placed by automatic annotation (unreviewed entries).

Member: trehalose-phosphatase (EC 3.1.3.12). Genes: M917_1139 (U4T4Q8)
  alpha,alpha-trehalose 6-phosphate + H2O = alpha,alpha-trehalose + phosphate [RHEA:23420]
